AMP biosynthesis via salvage pathway in Snodgrassella communis

Class: Purine metabolism. Proteins placed by automatic annotation (unreviewed entries).

Sub-pathway: AMP from ADP
Step 1 of 1: adenylate kinase (EC 2.7.4.3). Genes: adk (SALWKB29_0715, A0A836MR80)
  AMP + ATP = 2 ADP [RHEA:12973]

Sub-pathway: AMP from adenine
Step 1 of 1: adenine phosphoribosyltransferase (EC 2.4.2.7). Genes: apt (SALWKB29_0502, A0A066TGK5)
  AMP + diphosphate = 5-phospho-alpha-D-ribose 1-diphosphate + adenine [RHEA:16609]
